Organism: Acinetobacter lanii. Proteins placed by automatic annotation (unreviewed entries).

Sub-pathway: L-glutamate from L-proline
Step 2 of 2: L-glutamate gamma-semialdehyde dehydrogenase (EC 1.2.1.88); proline dehydrogenase (EC 1.5.5.2). Genes: putA (G8D99_06760, A0A6G8S3T3)
  L-glutamate 5-semialdehyde + NAD(+) + H2O = L-glutamate + NADH + 2 H(+) [RHEA:30235]
  L-proline + a quinone = (S)-1-pyrroline-5-carboxylate + a quinol + H(+) [RHEA:23784]

Pathway: L-proline degradation into L-glutamate (amino-acid degradation) in Acinetobacter lanii.
